D-alanine biosynthesis in Agromyces agglutinans

Class: Amino-acid biosynthesis. Proteins placed by automatic annotation (unreviewed entries).

Sub-pathway: D-alanine from L-alanine
Step 1 of 1: alanine racemase (EC 5.1.1.1). Genes: alr (GE115_15610, A0A6I2F8U7)
  L-alanine = D-alanine [RHEA:20249]
